A KEGG organism pathway
Organism: Pseudarthrobacter psychrotolerans (Prokaryotes > Bacteria > Actinomycetota > Pseudarthrobacter)
Derived from the reference map by orthology, which does not show that the pathway is active here.

[Genes]
- GU243_07870: UvrD-helicase domain-containing protein [K03657; EC 5.6.2.4]
- GU243_07885: UvrD-helicase domain-containing protein [K03657; EC 5.6.2.4]
- pcrA (GU243_20485): DNA helicase PcrA [K03657; EC 5.6.2.4]
- GU243_08765: exodeoxyribonuclease VII large subunit [K03601; EC 3.1.11.6]
- GU243_08770: exodeoxyribonuclease VII small subunit [K03602; EC 3.1.11.6]
- GU243_00985: single-stranded DNA-binding protein [K03111]
- GU243_06045: single-stranded DNA-binding protein [K03111]
- ssb (GU243_16130): single-stranded DNA-binding protein [K03111]
- GU243_23390: single-stranded DNA-binding protein [K03111]
- dnaE (GU243_02315): DNA polymerase III subunit alpha [K02337; EC 2.7.7.7]
- GU243_15955: DNA polymerase III subunit beta [K02338; EC 2.7.7.7]
- GU243_19165: DNA polymerase III subunit gamma and tau [K02343; EC 2.7.7.7]
- holA (GU243_04965): DNA polymerase III subunit delta [K02340; EC 2.7.7.7]
- GU243_20025: DNA polymerase III subunit delta' [K02341; EC 2.7.7.7]
- GU243_03525: hypothetical protein [K02342; EC 2.7.7.7]
- GU243_06910: exonuclease [K02342; EC 2.7.7.7]
- GU243_07900: 3'-5' exonuclease [K02342; EC 2.7.7.7]
- ligA (GU243_23020): NAD-dependent DNA ligase LigA [K01972; EC 6.5.1.2]

Name of this pathway: Mismatch repair - Pseudarthrobacter psychrotolerans
KEGG pathway psey03430
Class: Genetic Information Processing > Replication and repair
